EMBL GEMs Clostridium lundense DSM 17049: genome-scale metabolic model of Clostridium lundense DSM 17049
Built automatically with CarveMe from the RefSeq genome (Machado et al. 2018, PMID 30192979).

The model has 1402 reactions, 1025 metabolites and 760 genes. Metabolites by compartment: cytosol 729, extracellular space 149, periplasm 147.
The model file names no subsystems; reactions are grouped by the subsystem or pathway that their identifiers have in BiGG, VMH, KEGG or MetaCyc, so a group may be only a fragment of its pathway.

Subsystems (reactions, genes):
- Exchange and demand reactions: 152, 0
- Transport, Inner Membrane: 108, 47
- Cell Envelope Biosynthesis: 108, 47
- Cofactor and Prosthetic Group Biosynthesis: 98, 80
- Glycerophospholipid metabolism: 90, 13
- Nucleotide Salvage Pathway: 90, 58
- Transport: 87, 123
- Alternate Carbon Metabolism: 71, 70
- Transport, Outer Membrane Porin: 61, 2
- Membrane Lipid Metabolism: 46, 15
- Transport, extracellular: 37, 40
- Inorganic Ion Transport and Metabolism: 29, 13
- Arginine and proline metabolism: 27, 25
- Purine and Pyrimidine Biosynthesis: 23, 26
- Glycolysis / Gluconeogenesis: 19, 29
- Methionine Metabolism: 18, 13
- Murein Recycling: 16, 13
- Reactions with no subsystem: 15, 16
- Threonine and Lysine Metabolism: 14, 22
- Tyrosine, Tryptophan, and Phenylalanine Metabolism: 14, 15
- Histidine metabolism: 13, 17
- Transport, Outer Membrane: 11, 2
- Amino acids and related molecules: 11, 8
- Pyruvate metabolism: 10, 15
- Murein Biosynthesis: 10, 4
- Cysteine Metabolism: 10, 15
- Pentose phosphate pathway: 9, 9
- Membrane Metabolism: 9, 0
- Glycine and Serine Metabolism: 8, 11
- Alanine and Aspartate Metabolism: 8, 13
- Folate Metabolism: 8, 5
- Central Metabolism: 7, 7
- Energy Metabolism: 7, 11
- NAD Metabolism: 7, 7
- Aromatic Compound degradation: 6, 4
- Methylglyoxal Metabolism: 6, 5
- Lipids: 5, 2
- Glutamate metabolism: 5, 7
- PHAs Metabolism: 4, 0
- Nucleotides and nucleic acids: 4, 1
- Tyrosine metabolism: 4, 1
- Butanoate metabolism: 4, 4
- Nucleotide Metabolism: 4, 4
- Citric Acid Cycle: 4, 9
- Pyrimidine metabolism: 4, 4
- Valine, leucine, and isoleucine metabolism: 4, 2
- Anaplerotic Reactions: 4, 4
- Lysine biosynthesis: 3, 2
- TCA cycle: 3, 2
- Amino Acid Metabolism: 3, 5
- Glycerolipid metabolism: 3, 8
- Oxidative Phosphorylation: 3, 3
- Fatty Acid Metabolism: 3, 0
- Folate biosynthesis: 3, 2
- Valine, leucine and isoleucine degradation: 3, 1
- Fatty acid activation: 3, 1
- Galactose metabolism: 3, 2
- Nitrogen metabolism: 3, 3
- Aromatic Acid Breakdown: 2, 1
- Fatty Acid Degradation: 2, 2
- Vitamins and Cofactor Biosynthesis: 2, 1
- Thiamine metabolism: 2, 2
- 1 2 Propanediol Catabolism: 2, 1
- cyanophycin metabolism: 2, 2
- 4 hydroxyphenylacetate catabolism: 2, 2
- Riboflavin metabolism: 2, 2
- Polyprenyl Metabolism: 2, 1
- Fructose and mannose metabolism: 2, 2
- Phosphate and sulfur: 2, 0
- Glyoxylate and dicarboxylate metabolism: 2, 2
- Biomass and maintenance functions: 2, 4
- Sulfur metabolism: 2, 0
- Glycine, serine, alanine, and threonine metabolism: 2, 1
- Benzoate degradation: 1, 1
- Vitamins & Cofactor Biosynthesis: 1, 1
- IMP Biosynthesis: 1, 1
- Stickland Reaction: 1, 0
- Urea cycle/amino group metabolism: 1, 1
- Starch and sucrose metabolism: 1, 0
- Cellulose Metabolism: 1, 1
- Phenylacetyl-CoA pathway: 1, 0
- Fatty acid synthesis: 1, 0
- Membrane bioenergetics: 1, 1
- Carbohydrates and related molecules: 1, 0
- Glyoxylate Metabolism: 1, 1
- Nitrite metabolism: 1, 1
- Channel-type facilitator: 1, 6
- Nicotinate and nicotinamide metabolism: 1, 1
- Purine metabolism: 1, 1
- Nitrate Reduction Pathway: 1, 3
- Phenylalanine metabolism: 1, 0
- Propanoate metabolism: 1, 2
- Starch metabolism: 1, 1
- Pentose and glucuronate interconversions: 1, 1
- Glycogen and sucrose metabolism: 1, 1
- Alanine, aspartate and glutamate metabolism: 1, 1
- SUCC transport: 1, 1
- FUM transport: 1, 0
- Cofactor and Prosthetic Group Metabolism: 1, 2
- ATP-driven transport: 1, 5
- Tryptophan metabolism: 1, 2
- Aminosugar metabolism: 1, 3
- Aromatic Compounds Degradation, Toluene Pathway: 1, 0

Biomass reaction Biomass reaction: 0.000215957 10-Formyltetrahydrofolate + 0.497466 L-Alanine + 0.000215957 S-Adenosyl-L-methionine + 0.286451 L-Arginine + 0.233442 L-Asparagine + 0.233442 L-Aspartate + 52.4155 ATP + 0.00504062 Calcium + 0.00504062 Chloride + 0.000557809 Coenzyme A + 9.68419e-05 Co2+ + 0.129292 CTP + 0.000686609 Cu2+ + 0.0886878 L-Cysteine + 0.0253397 DATP + 0.0261638 DCTP + 0.0261638 DGTP + 0.0253397 DTTP + 0.000215957 Flavin adenine dinucleotide oxidized + 0.00650293 Fe2+ + 0.00756142 Fe3+ + 0.254849 L-Glutamine + 0.254849 L-Glutamate + 0.59329 Glycine + 0.208303 GTP + 47.0666 H2O + 0.0917461 L-Histidine + 0.281354 L-Isoleucine + 0.189029 Potassium + 0.436303 L-Leucine + 0.332324 L-Lysine + 0.148832 L-Methionine + 0.00840103 Magnesium + 0.000215957 5,10-Methylenetetrahydrofolate + 0.000669178 Mn2+ + 9.68419e-05 Menaquinol 8 + 0.00177318 Nicotinamide adenine dinucleotide + 0.000432883 Nicotinamide adenine dinucleotide phosphate + 0.179414 L-Phenylalanine + 0.214074 L-Proline + 0.000215957 Pyridoxal 5'-phosphate + 0.000215957 Riboflavin + 0.208977 L-Serine + 0.004201 Sulfate + 0.000215957 5,6,7,8-Tetrahydrofolate + 0.000215957 Thiamine diphosphate + 0.245675 L-Threonine + 0.0550478 L-Tryptophan + 0.133541 L-Tyrosine + 0.0968419 Undecaprenyl-diphospho-N-acetylmuramoyl-(N-acetylglucosamine)-L-ala-D-glu-meso-2,6-diaminopimeloyl-D-ala-D-ala + 0.139553 UTP + 0.409798 L-Valine + 0.000330231 Zinc => 52.2462 ADP + 52.2462 H+ + 52.242 Phosphate + 0.749462 Diphosphate